A KEGG organism pathway
Organism: Limnohabitans sp. 63ED37-2 (Prokaryotes > Bacteria > Betaproteobacteria > Limnohabitans)
Derived from the reference map by orthology, which does not show that the pathway is active here.

## Reaction sequence 1 (genes listed for only part of it)
1) Malonyl-[acyl-carrier protein] => Malonyl-[acp] methyl ester. S-Adenosyl-L-methionine + Malonyl-[acyl-carrier protein] <=> S-Adenosyl-L-homocysteine + Malonyl-[acp] methyl ester (R09543, EC 2.1.1.197). Catalysed by malonyl-CoA O-methyltransferase: L63ED372_02433.
2) Malonyl-[acp] methyl ester => 3-Ketoglutaryl-[acp] methyl ester. Malonyl-[acp] methyl ester + Malonyl-[acyl-carrier protein] <=> 3-Ketoglutaryl-[acp] methyl ester + CO2 + Acyl-carrier protein (R10115, EC 2.3.1.179). Catalysed by 3-oxoacyl-[acyl-carrier-protein] synthase II: fabF (L63ED372_00819).
3) 3-Ketoglutaryl-[acp] methyl ester => 3-Hydroxyglutaryl-[acp] methyl ester. 3-Ketoglutaryl-[acp] methyl ester + NADPH + H+ <=> 3-Hydroxyglutaryl-[acp] methyl ester + NADP+ (R10116, EC 1.1.1.100). Catalysed by 3-oxoacyl-[acyl-carrier protein] reductase: fabG_1 (L63ED372_00817), fabG_5 (L63ED372_02293), fabG_6 (L63ED372_02398), fabG_10 (L63ED372_02973).
4) 3-Hydroxyglutaryl-[acp] methyl ester => Enoylglutaryl-[acp] methyl ester. 3-Hydroxyglutaryl-[acp] methyl ester <=> Enoylglutaryl-[acp] methyl ester + H2O (R10117, EC 4.2.1.59). Catalysed by 3-hydroxyacyl-[acyl-carrier-protein] dehydratase: fabZ (L63ED372_01548).
5) Enoylglutaryl-[acp] methyl ester => Glutaryl-[acp] methyl ester. Enoylglutaryl-[acp] methyl ester + NADPH + H+ <=> Glutaryl-[acp] methyl ester + NADP+ (R10118, EC 1.3.1.10). Catalysed by enoyl-[acyl-carrier protein] reductase I: fabI (L63ED372_01343).
6) Glutaryl-[acp] methyl ester => 3-Ketopimeloyl-[acp] methyl ester. Glutaryl-[acp] methyl ester + Malonyl-[acyl-carrier protein] <=> 3-Ketopimeloyl-[acp] methyl ester + CO2 + Acyl-carrier protein (R10119, EC 2.3.1.179). Catalysed by 3-oxoacyl-[acyl-carrier-protein] synthase II: fabF.
7) 3-Ketopimeloyl-[acp] methyl ester => 3-Hydroxypimeloyl-[acp] methyl ester. 3-Ketopimeloyl-[acp] methyl ester + NADPH + H+ <=> 3-Hydroxypimeloyl-[acp] methyl ester + NADP+ (R10120, EC 1.1.1.100). Catalysed by 3-oxoacyl-[acyl-carrier protein] reductase: fabG_1, fabG_5, fabG_6, fabG_10.
8) 3-Hydroxypimeloyl-[acp] methyl ester => Enoylpimeloyl-[acp] methyl ester. 3-Hydroxypimeloyl-[acp] methyl ester <=> Enoylpimeloyl-[acp] methyl ester + H2O (R10121, EC 4.2.1.59). Catalysed by 3-hydroxyacyl-[acyl-carrier-protein] dehydratase: fabZ.
9) Enoylpimeloyl-[acp] methyl ester => Pimeloyl-[acyl-carrier protein] methyl ester. Enoylpimeloyl-[acp] methyl ester + NADPH + H+ <=> Pimeloyl-[acyl-carrier protein] methyl ester + NADP+ (R10122, EC 1.3.1.10). Catalysed by enoyl-[acyl-carrier protein] reductase I: fabI.
10) Pimeloyl-[acyl-carrier protein] methyl ester => Pimeloyl-[acyl-carrier protein]. Reaction R09725. No gene is listed for this step.

## Further reactions
* Biotin => Biotinyl-5'-AMP. ATP + Biotin <=> Diphosphate + Biotinyl-5'-AMP (R01074, EC 6.3.4.15). Catalysed by BirA family transcriptional regulator, biotin operon repressor / biotin---[acetyl-CoA-carboxylase] ligase: birA (L63ED372_00205).
* Biotinyl-5'-AMP => Holo-[carboxylase]. Biotinyl-5'-AMP + Apo-[carboxylase] <=> AMP + Holo-[carboxylase] (R05145, EC 6.3.4.15). Catalysed by BirA family transcriptional regulator, biotin operon repressor / biotin---[acetyl-CoA-carboxylase] ligase: birA.

This pathway is Biotin metabolism - Limnohabitans sp. 63ED37-2.
KEGG pathway lih00780
Class: Metabolism > Metabolism of cofactors and vitamins

Biotin (vitamin H or vitamin B7) is the essential cofactor of biotin-dependent carboxylases, such as pyruvate carboxylase and acetyl-CoA carboxylase. Mammals cannot synthesize biotin, while in bacteria, fungi, and plants it is synthesized from pimelate thioester through different pathways. In E. coli and many organisms, pimelate thioester is derived from malonyl-ACP. The pathway starts with the methylation to malonyl-ACP methyl ester, followed by the fatty acid chain elongation cycle to form pimeloyl-ACP methyl ester, which is then demethylated to form pimeloyl-ACP. Pimeloyl-ACP is converted to biotin through the final four steps in the biotin bicyclic ring assembly, which are conserved among biotin-producing organisms. In B. subtilis, biotin is derived from pimeloyl-ACP formed by oxidative cleavage of long-chain acyl-ACPs. Some bacteria synthesize biotin from pimeloyl-CoA derived from pimelate. Biotin is covalently attached to biotin-dependent carboxylase by biotin protein ligase, also known as holocarboxylase synthase in mammals, to form an active holocarboxylase. After degradation of the biotinylated carboxylase into biocytin, it is further degraded by biotinidase to release free biotin, which is recycled in holocarboxylase synthesis. Biotin is catabolized by beta-oxidation of the valeric acid side chain or oxidation of sulfur in the heterocyclic ring.
